Organism: Dromaius novaehollandiae. Proteins placed by automatic annotation (unreviewed entries).

Member: medium-chain acyl-CoA dehydrogenase (EC 1.3.8.7). Genes: ENSDNVG00000012573.1 (A0A8C4K4T1)
  hexanoyl-CoA + oxidized [electron-transfer flavoprotein] + H(+) = (2E)-hexenoyl-CoA + reduced [electron-transfer flavoprotein] [RHEA:43464]
  oxidized [electron-transfer flavoprotein] + hexadecanoyl-CoA + H(+) = (2E)-hexadecenoyl-CoA + reduced [electron-transfer flavoprotein] [RHEA:43448]
  tetradecanoyl-CoA + oxidized [electron-transfer flavoprotein] + H(+) = (2E)-tetradecenoyl-CoA + reduced [electron-transfer flavoprotein] [RHEA:47316]
  dodecanoyl-CoA + oxidized [electron-transfer flavoprotein] + H(+) = (2E)-dodecenoyl-CoA + reduced [electron-transfer flavoprotein] [RHEA:47296]
  a medium-chain 2,3-saturated fatty acyl-CoA + oxidized [electron-transfer flavoprotein] + H(+) = a medium-chain (2E)-enoyl-CoA + reduced [electron-transfer flavoprotein] [RHEA:14477]
  pentanoyl-CoA + oxidized [electron-transfer flavoprotein] + H(+) = (2E)-pentenoyl-CoA + reduced [electron-transfer flavoprotein] [RHEA:43456]
  decanoyl-CoA + oxidized [electron-transfer flavoprotein] + H(+) = (2E)-decenoyl-CoA + reduced [electron-transfer flavoprotein] [RHEA:48176]
  octanoyl-CoA + oxidized [electron-transfer flavoprotein] + H(+) = (2E)-octenoyl-CoA + reduced [electron-transfer flavoprotein] [RHEA:48180]
Member: medium-chain acyl-CoA dehydrogenase (EC 1.3.8.7). Genes: ENSDNVG00000012573.1 (A0A8C4K453)
  hexanoyl-CoA + oxidized [electron-transfer flavoprotein] + H(+) = (2E)-hexenoyl-CoA + reduced [electron-transfer flavoprotein] [RHEA:43464]
  tetradecanoyl-CoA + oxidized [electron-transfer flavoprotein] + H(+) = (2E)-tetradecenoyl-CoA + reduced [electron-transfer flavoprotein] [RHEA:47316]
  oxidized [electron-transfer flavoprotein] + hexadecanoyl-CoA + H(+) = (2E)-hexadecenoyl-CoA + reduced [electron-transfer flavoprotein] [RHEA:43448]
  dodecanoyl-CoA + oxidized [electron-transfer flavoprotein] + H(+) = (2E)-dodecenoyl-CoA + reduced [electron-transfer flavoprotein] [RHEA:47296]
  a medium-chain 2,3-saturated fatty acyl-CoA + oxidized [electron-transfer flavoprotein] + H(+) = a medium-chain (2E)-enoyl-CoA + reduced [electron-transfer flavoprotein] [RHEA:14477]
  pentanoyl-CoA + oxidized [electron-transfer flavoprotein] + H(+) = (2E)-pentenoyl-CoA + reduced [electron-transfer flavoprotein] [RHEA:43456]
  decanoyl-CoA + oxidized [electron-transfer flavoprotein] + H(+) = (2E)-decenoyl-CoA + reduced [electron-transfer flavoprotein] [RHEA:48176]
  octanoyl-CoA + oxidized [electron-transfer flavoprotein] + H(+) = (2E)-octenoyl-CoA + reduced [electron-transfer flavoprotein] [RHEA:48180]
Member: long-chain-acyl-CoA dehydrogenase (EC 1.3.8.8). Genes: ENSDNVG00000016921.1 (A0A8C4KJI1)
  hexanoyl-CoA + oxidized [electron-transfer flavoprotein] + H(+) = (2E)-hexenoyl-CoA + reduced [electron-transfer flavoprotein] [RHEA:43464]
  tetradecanoyl-CoA + oxidized [electron-transfer flavoprotein] + H(+) = (2E)-tetradecenoyl-CoA + reduced [electron-transfer flavoprotein] [RHEA:47316]
  oxidized [electron-transfer flavoprotein] + hexadecanoyl-CoA + H(+) = (2E)-hexadecenoyl-CoA + reduced [electron-transfer flavoprotein] [RHEA:43448]
  dodecanoyl-CoA + oxidized [electron-transfer flavoprotein] + H(+) = (2E)-dodecenoyl-CoA + reduced [electron-transfer flavoprotein] [RHEA:47296]
  decanoyl-CoA + oxidized [electron-transfer flavoprotein] + H(+) = (2E)-decenoyl-CoA + reduced [electron-transfer flavoprotein] [RHEA:48176]
  octanoyl-CoA + oxidized [electron-transfer flavoprotein] + H(+) = (2E)-octenoyl-CoA + reduced [electron-transfer flavoprotein] [RHEA:48180]
  eicosanoyl-CoA + oxidized [electron-transfer flavoprotein] + H(+) = (2E)-eicosenoyl-CoA + reduced [electron-transfer flavoprotein] [RHEA:47236]
  oxidized [electron-transfer flavoprotein] + (9Z)-octadecenoyl-CoA + H(+) = (2E,9Z)-octadecadienoyl-CoA + reduced [electron-transfer flavoprotein] [RHEA:47300]
  octadecanoyl-CoA + oxidized [electron-transfer flavoprotein] + H(+) = (2E)-octadecenoyl-CoA + reduced [electron-transfer flavoprotein] [RHEA:47240]
  a long-chain 2,3-saturated fatty acyl-CoA + oxidized [electron-transfer flavoprotein] + H(+) = a long-chain (2E)-enoyl-CoA + reduced [electron-transfer flavoprotein] [RHEA:17721]
  (5Z)-tetradecenoyl-CoA + oxidized [electron-transfer flavoprotein] + H(+) = (2E,5Z)-tetradecadienoyl-CoA + reduced [electron-transfer flavoprotein] [RHEA:47448]
  docosanoyl-CoA + oxidized [electron-transfer flavoprotein] + H(+) = (2E)-docosenoyl-CoA + reduced [electron-transfer flavoprotein] [RHEA:47228]
  tetracosanoyl-CoA + oxidized [electron-transfer flavoprotein] + H(+) = (2E)-tetracosenoyl-CoA + reduced [electron-transfer flavoprotein] [RHEA:47232]

Pathway: mitochondrial fatty acid beta-oxidation (lipid metabolism) in Dromaius novaehollandiae.
